Organism: Cardamine hirsuta
Source: MapMan bin assignment (PLAZA 5.0)

Genes assigned to this bin (2):
- CARHR168540
- CARHR220670

MapMan bin: Vesicle trafficking > post-Golgi trafficking > target membrane fusion > membrane fusion complexes > Qc-type SNARE components > Bs14-group component
Identifier: 22.3.5.1.4.4
Parent bin: Vesicle trafficking > post-Golgi trafficking > target membrane fusion > membrane fusion complexes > Qc-type SNARE components
